Organism: Oceaniferula marina. Proteins placed by automatic annotation (unreviewed entries).

Sub-pathway: glutaryl-CoA from L-lysine
Step 6 of 6: dihydrolipoyllysine-residue succinyltransferase (EC 2.3.1.61). Genes: odhB (HW115_07490, A0A851GE62)
  N(6)-[(R)-dihydrolipoyl]-L-lysyl-[protein] + succinyl-CoA = N(6)-[(R)-S(8)-succinyldihydrolipoyl]-L-lysyl-[protein] + CoA [RHEA:15213]

Pathway: L-lysine degradation via saccharopine pathway (amino-acid degradation) in Oceaniferula marina.
